AMP biosynthesis via de novo pathway in Parafrankia irregularis

Class: Purine metabolism. Proteins placed by automatic annotation (unreviewed entries).

Sub-pathway: AMP from IMP
Step 1 of 2: adenylosuccinate synthase (EC 6.3.4.4). Genes: purA (Ga0074812_104314, A0A0S4QIA4), purA (Ga0074812_114108, A0A0S4QQ73)
  IMP + L-aspartate + GTP = N(6)-(1,2-dicarboxyethyl)-AMP + GDP + phosphate + 2 H(+) [RHEA:15753]
Step 2 of 2: adenylosuccinate lyase (EC 4.3.2.2). Genes: Ga0074812_114104 (A0A0S4QQJ9)
  (2S)-2-[5-amino-1-(5-phospho-beta-D-ribosyl)imidazole-4-carboxamido]succinate = 5-amino-1-(5-phospho-beta-D-ribosyl)imidazole-4-carboxamide + fumarate [RHEA:23920]
  N(6)-(1,2-dicarboxyethyl)-AMP = fumarate + AMP [RHEA:16853]
